# Coenzyme metabolism > chlorophyll metabolism > chlorophyll catabolism > chlorophyll b reductase complex

Organism: Marchantia polymorpha
Source: MapMan bin assignment (PLAZA 5.0)

Coenzyme metabolism > chlorophyll metabolism > chlorophyll catabolism > chlorophyll b reductase complex > component NYC1 (1):
- Mapoly0115s0053

Coenzyme metabolism > chlorophyll metabolism > chlorophyll catabolism > chlorophyll b reductase complex > component NOL (1):
Mapoly0054s0037

Identifier: 7.13.2.4
Parent bin: Coenzyme metabolism > chlorophyll metabolism > chlorophyll catabolism
Child terms with annotated genes: Coenzyme metabolism > chlorophyll metabolism > chlorophyll catabolism > chlorophyll b reductase complex > component NYC1 (1); Coenzyme metabolism > chlorophyll metabolism > chlorophyll catabolism > chlorophyll b reductase complex > component NOL (1)
